UDP-N-acetyl-alpha-D-glucosamine biosynthesis in Streptomyces palmae

Class: Nucleotide-sugar biosynthesis. Proteins placed by automatic annotation (unreviewed entries).

Sub-pathway: UDP-N-acetyl-alpha-D-glucosamine from N-acetyl-alpha-D-glucosamine 1-phosphate
Step 1 of 1: UDP-N-acetylglucosamine diphosphorylase (EC 2.7.7.23); glucosamine-1-phosphate N-acetyltransferase (EC 2.3.1.157). Genes: glmU (E4099_06945, A0A4Z0HCB9)
  N-acetyl-alpha-D-glucosamine 1-phosphate + UTP + H(+) = UDP-N-acetyl-alpha-D-glucosamine + diphosphate [RHEA:13509]
  alpha-D-glucosamine 1-phosphate + acetyl-CoA = N-acetyl-alpha-D-glucosamine 1-phosphate + CoA + H(+) [RHEA:13725]
